Cell wall organisation > Casparian strip formation
Panicum hallii, MapMan bin assignment (PLAZA 5.0)

Identifier: 21.10
Parent bin: Cell wall organisation
Child terms with annotated genes: Cell wall organisation > Casparian strip formation > regulatory protein (MYB36) (2); Cell wall organisation > Casparian strip formation > regulatory protein (ESB1) (2); Cell wall organisation > Casparian strip formation > lignin polymerization scaffold protein (CASP) (5)

Cell wall organisation > Casparian strip formation > regulatory protein (MYB36) (2):
- Pahal.1G424700
- Pahal.6G092800

Cell wall organisation > Casparian strip formation > regulatory protein (ESB1) (2):
Pahal.5G478800, Pahal.9G509900

Cell wall organisation > Casparian strip formation > lignin polymerization scaffold protein (CASP) (5):
Pahal.7G178000 Pahal.6G001700 Pahal.4G265800 Pahal.5G211900 Pahal.7G343500
